wax esters biosynthesis I

Organism: Zea mays CML52
Source: MaizeGDB_E2P2_CML52 E2P2 pathway table (computationally predicted pathway/genome database)

Reaction steps:
1. a long-chain fatty acyl-CoA + 2 NADPH + 2 H+ => a long-chain fatty alcohol + coenzyme A + 2 NADP+ (EC 1.2.1.84; RXN-9344)
   enzyme: alcohol-forming fatty acyl-CoA reductase (NADPH), encoded by Zm00019ab038610, Zm00019ab038620, Zm00019ab038630, Zm00019ab166070, Zm00019ab191350, Zm00019ab296090, Zm00019ab388700
2. a long-chain fatty acyl-CoA + a long-chain fatty alcohol => coenzyme A + a long-chain alcohol--long-chain acyl wax ester (EC 2.3.1.75; 2.3.1.75-RXN)
   enzyme: long-chain-alcohol O-fatty-acyltransferase, encoded by Zm00019ab078070, Zm00019ab084330, Zm00019ab147580, Zm00019ab149050, Zm00019ab283340, Zm00019ab389990, Zm00019ab411480

Genes (14): Zm00019ab038610, Zm00019ab038620, Zm00019ab038630, Zm00019ab166070, Zm00019ab191350, Zm00019ab296090, Zm00019ab388700, Zm00019ab078070, Zm00019ab084330, Zm00019ab147580, Zm00019ab149050, Zm00019ab283340, Zm00019ab389990, Zm00019ab411480

Identifier: PWY-5884
Synonyms: jojoba wax biosynthesis; liquid seed wax biosynthesis
Pathway class: Fatty Acid and Lipid Biosynthesis
Evidence in the reference record: computational

Summary (from the reference record of this pathway):
Seeds of jojoba, a desert shrub contain an unique lipid or esters of very long-chain fatty acids (18:1, 20:1, 22:1) and long-chain alcohols. It is unique among higher plants in that the seed that has storage lipids in the form of liquid wax [PMID 10712527]. The waxes are produced in developing embryos during seed formation. The commercial interest in cultivating this plant for industrial and pharmaceutical use of its wax has lead to the identification of the biosynthetic pathways and some genes have been cloned. Transgenic technology has enabled the engineering of these genes into other plants with promising results. Several U.S patents exists for the enzymes of this pathway given their potential use in industry [PMID 8742713]. This pathway is carried forward by a alcohol forming FAR (fatty acyl-CoA reductase) that is part of the integral membrane, they carry out the reduction of fatty acyl-CoA to a fatty alcohol by a four-electron transfer [PMID 10712526]. NADH or NADPH are used as cofactors, the reaction proceeds through an aldehyde that is not released. These enzymes are distinct from other soluble FAR's that carry out the reduction in a two step electron transfer yielding an aldehyde and a second step is involved in the formation of an alcohol. Jojoba wax synthase shares protein sequence identity with seven Arabidopsis genes, though none have been isolated yet. Co-expression of the enzyme complement of jojoba KCS, FAR and WS in transgenic Arabidopsis plants resulted in the production of large amounts of wax in the seeds. Wax monoester production in mammals seems to be carried out by enzymes that do not have similarities with the plant wax synthases described in this pathway based on the cloning and characterization of wax synthase from mouse preputial glands [PMID 15220349].
